One subsystem of EMBL GEMs Streptomyces bingchenggensis BCW 1, a genome-scale metabolic model of Streptomyces bingchenggensis BCW 1: 18 reactions and 13 genes.
The model file names no subsystems; reactions are grouped by the subsystem or pathway that their identifiers have in BiGG, VMH, KEGG or MetaCyc, so a group may be only a fragment of its pathway.

1. Homoserine O-succinyltransferase, EC 2.3.1.46
   L-Homoserine + Succinyl-CoA -> CoA + O-Succinyl-L-homoserine  (cytosol)

2. O-succinylhomoserine lyase (L-cysteine), EC 2.5.1.48
   L-Cysteine + O-Succinyl-L-homoserine -> L-Cystathionine + H+ + Succinate  (cytosol)
   Genes: WP_014177920.1

3. Cystathionine g lyase, EC 4.4.1.1
   L-Cystathionine + H2O -> 2-Oxobutanoate + L-Cysteine + Ammonium  (cytosol)
   Genes: WP_014177920.1

4. Cystathionine b-lyase, EC 4.4.1.8
   L-Cystathionine + H2O -> L-Homocysteine + Ammonium + Pyruvate  (cytosol)
   Genes: WP_014177920.1 or WP_043488621.1

5. Adenosylhomocysteinase, EC 3.3.1.1
   S-Adenosyl-L-homocysteine + H2O <-> Adenosine + L-Homocysteine  (cytosol)
   Genes: WP_014177043.1

6. Cystathionine beta synthase, EC 4.2.1.22
   L-Homocysteine + L-Serine -> L-Cystathionine + H2O  (cytosol)
   Genes: WP_014177138.1

7. Homocysteine S-methyltransferase, EC 2.1.1.10
   S-Adenosyl-L-methionine + L-Homocysteine -> S-Adenosyl-L-homocysteine + H+ + L-Methionine  (cytosol)
   Genes: WP_014175818.1 or WP_043487392.1

8. Cytosine 5 methyltransferase, EC 2.1.1.37
   S-Adenosyl-L-methionine + Cytosine <-> S-Adenosyl-L-homocysteine + H+ + 5-Methylcytosine  (cytosol)

9. Methionine adenosyltransferase, EC 2.5.1.6
   ATP + H2O + L-Methionine -> S-Adenosyl-L-methionine + Phosphate + Diphosphate  (cytosol)
   Genes: WP_014174954.1

10. Methionine g lyase, EC 4.4.1.11
   H2O + L-Methionine -> 2-Oxobutanoate + Ammonium + Methanethiol  (cytosol)
   Genes: WP_014177920.1

11. Methionine oxidation (spontaneous)
   Hydrogen peroxide + L-Methionine -> H2O + L-Methionine Sulfoxide  (cytosol)
   Genes: none (spontaneous)

12. L-methionine-S-oxide reductase, EC 1.8.4.14
   L-Methionine Sulfoxide + Reduced thioredoxin -> H2O + L-Methionine + Oxidized thioredoxin  (cytosol)
   Genes: (WP_014176871.1 and WP_014177933.1) or (WP_014176871.1 and WP_014177959.1) or (WP_014176871.1 and WP_014179958.1)

13. Methionine oxidation 2 (spontaneous)
   Hydrogen peroxide + L-Methionine -> H2O + L-methionine-R-sulfoxide  (cytosol)
   Genes: none (spontaneous)

14. L-methionine-R-sulfoxide reductase, EC 1.8.4.14
   L-methionine-R-sulfoxide + Reduced thioredoxin -> H2O + L-Methionine + Oxidized thioredoxin  (cytosol)
   Genes: WP_014175662.1

15. Homocysteine Methyltransferase, EC 2.1.1.10
   L-Homocysteine + S-Methyl-L-methionine -> H+ + 2 L-Methionine  (cytosol)

16. Methionine synthase, EC 2.1.1.13
   5-Methyltetrahydrofolate + L-Homocysteine -> H+ + L-Methionine + 5,6,7,8-Tetrahydrofolate  (cytosol)
   Genes: WP_014181035.1

17. O-succinylhomoserine lyase (H2S), EC 2.5.1.48
   Hydrogen sulfide + O-Succinyl-L-homoserine -> H+ + L-Homocysteine + Succinate  (cytosol)
   Genes: WP_014177920.1

18. O succinylhomoserine lyase  elimination   reversible, EC 4.2.99.9
   H2O + O-Succinyl-L-homoserine -> 2-Oxobutanoate + H+ + Ammonium + Succinate  (cytosol)
   Genes: WP_014177920.1

Genes: WP_014177043.1, WP_014177920.1, WP_043488621.1, WP_014177138.1, WP_014175818.1, WP_043487392.1, WP_014174954.1, WP_014181035.1, WP_014176871.1, WP_014177933.1, WP_014177959.1, WP_014179958.1, WP_014175662.1

Subsystem: Methionine Metabolism